Organism: Solanum tuberosum
Source: MapMan bin assignment (Mercator4 v7, UniTato)

Genes assigned to this bin (3):
- Soltu.DM.09G018210
- Soltu.DM.09G028650
- Soltu.DM.06G002200

MapMan bin: Nutrient uptake > sulfur assimilation > sulfate homeostasis > regulatory protein *(SDI)
Identifier: 25.2.4.1
Parent bin: Nutrient uptake > sulfur assimilation > sulfate homeostasis
